Cell Envelope Biosynthesis in Chlorobium chlorochromatii CaD3
Subsystem of EMBL GEMs Chlorobium chlorochromatii CaD3, a genome-scale metabolic model of Chlorobium chlorochromatii CaD3. It holds 124 reactions and 35 genes.
The model file names no subsystems; reactions are grouped by the subsystem or pathway that their identifiers have in BiGG, VMH, KEGG or MetaCyc, so a group may be only a fragment of its pathway.

1. 3-oxoacyl-[acyl-carrier-protein] reductase (n-C4:0) (3OAR40), EC 1.1.1.100
   Acetoacetyl-ACP + H+ + Nicotinamide adenine dinucleotide phosphate - reduced ⇌ (3R)-3-Hydroxyacyl-[acyl-carrier protein] + Nicotinamide adenine dinucleotide phosphate  (cytosol)
   Genes: WP_011361396.1 or WP_011361429.1 or WP_011362676.1

2. 3-hydroxyacyl-[acyl-carrier-protein] dehydratase (n-C4:0) (3HAD40), EC 4.2.1.58
   (3R)-3-Hydroxyacyl-[acyl-carrier protein] → But-2-enoyl-[acyl-carrier protein] + H2O  (cytosol)
   Genes: WP_011361215.1

3. Enoyl-[acyl-carrier-protein] reductase (NADH) (n-C4:0) (EAR40x), EC 2.3.1.-
   But-2-enoyl-[acyl-carrier protein] + H+ + Nicotinamide adenine dinucleotide - reduced → Butyryl-ACP (n-C4:0ACP) + Nicotinamide adenine dinucleotide  (cytosol)
   Genes: WP_011362433.1

4. 3-oxoacyl-[acyl-carrier-protein] synthase (n-C6:0) (3OAS60), EC 2.3.1.86
   Butyryl-ACP (n-C4:0ACP) + H+ + Malonyl-[acyl-carrier protein] → 3-Oxohexanoyl-[acyl-carrier protein] + Acyl carrier protein + CO2  (cytosol)
   Genes: WP_011362674.1 or WP_011362678.1

5. 3-oxoacyl-[acyl-carrier-protein] reductase (n-C6:0) (3OAR60), EC 2.3.1.86
   3-Oxohexanoyl-[acyl-carrier protein] + H+ + Nicotinamide adenine dinucleotide phosphate - reduced ⇌ (R)-3-Hydroxyhexanoyl-[acyl-carrier protein] + Nicotinamide adenine dinucleotide phosphate  (cytosol)
   Genes: WP_011361396.1 or WP_011361429.1 or WP_011362676.1

6. 3-hydroxyacyl-[acyl-carrier-protein] dehydratase (n-C6:0) (3HAD60), EC 4.2.1.59
   (R)-3-Hydroxyhexanoyl-[acyl-carrier protein] → H2O + Trans-Hex-2-enoyl-[acyl-carrier protein]  (cytosol)
   Genes: WP_011361215.1

7. Enoyl-[acyl-carrier-protein] reductase (NADH) (n-C6:0) (EAR60x), EC 2.3.1.-
   H+ + Nicotinamide adenine dinucleotide - reduced + Trans-Hex-2-enoyl-[acyl-carrier protein] → Hexanoyl-ACP (n-C6:0ACP) + Nicotinamide adenine dinucleotide  (cytosol)
   Genes: WP_011362433.1

8. 3-oxoacyl-[acyl-carrier-protein] synthase (n-C8:0) (3OAS80), EC 2.3.1.86
   H+ + Hexanoyl-ACP (n-C6:0ACP) + Malonyl-[acyl-carrier protein] → 3-Oxooctanoyl-[acyl-carrier protein] + Acyl carrier protein + CO2  (cytosol)
   Genes: WP_011362674.1 or WP_011362678.1

9. 3-oxoacyl-[acyl-carrier-protein] reductase (n-C8:0) (3OAR80), EC 2.3.1.86
   3-Oxooctanoyl-[acyl-carrier protein] + H+ + Nicotinamide adenine dinucleotide phosphate - reduced ⇌ (R)-3-Hydroxyoctanoyl-[acyl-carrier protein] + Nicotinamide adenine dinucleotide phosphate  (cytosol)
   Genes: WP_011361396.1 or WP_011361429.1 or WP_011362676.1

10. 3-hydroxyacyl-[acyl-carrier-protein] dehydratase (n-C8:0) (3HAD80), EC 4.2.1.59
   (R)-3-Hydroxyoctanoyl-[acyl-carrier protein] → H2O + Trans-Oct-2-enoyl-[acyl-carrier protein]  (cytosol)
   Genes: WP_011361215.1

11. Enoyl-[acyl-carrier-protein] reductase (NADH) (n-C8:0) (EAR80x), EC 2.3.1.-
   H+ + Nicotinamide adenine dinucleotide - reduced + Trans-Oct-2-enoyl-[acyl-carrier protein] → Nicotinamide adenine dinucleotide + Octanoyl-ACP (n-C8:0ACP)  (cytosol)
   Genes: WP_011362433.1

12. 3-oxoacyl-[acyl-carrier-protein] synthase (n-C10:0) (3OAS100), EC 2.3.1.86
   H+ + Malonyl-[acyl-carrier protein] + Octanoyl-ACP (n-C8:0ACP) → 3-Oxodecanoyl-[acyl-carrier protein] + Acyl carrier protein + CO2  (cytosol)
   Genes: WP_011362674.1 or WP_011362678.1

13. 3-oxoacyl-[acyl-carrier-protein] reductase (n-C10:0) (3OAR100), EC 2.3.1.86
   3-Oxodecanoyl-[acyl-carrier protein] + H+ + Nicotinamide adenine dinucleotide phosphate - reduced ⇌ (R)-3-Hydroxydecanoyl-[acyl-carrier protein] + Nicotinamide adenine dinucleotide phosphate  (cytosol)
   Genes: WP_011361396.1 or WP_011361429.1 or WP_011362676.1

14. 3-hydroxyacyl-[acyl-carrier-protein] dehydratase (n-C10:0) (3HAD100), EC 4.2.1.59
   (R)-3-Hydroxydecanoyl-[acyl-carrier protein] → H2O + Trans-Dec-2-enoyl-[acyl-carrier protein]  (cytosol)
   Genes: WP_011361215.1

15. Enoyl-[acyl-carrier-protein] reductase (NADH) (n-C10:0) (EAR100x), EC 2.3.1.-
   H+ + Nicotinamide adenine dinucleotide - reduced + Trans-Dec-2-enoyl-[acyl-carrier protein] → Decanoyl-ACP (n-C10:0ACP) + Nicotinamide adenine dinucleotide  (cytosol)
   Genes: WP_011362433.1

16. 3-oxoacyl-[acyl-carrier-protein] synthase (n-C12:0) (3OAS120), EC 2.3.1.86
   Decanoyl-ACP (n-C10:0ACP) + H+ + Malonyl-[acyl-carrier protein] → 3-Oxododecanoyl-[acyl-carrier protein] + Acyl carrier protein + CO2  (cytosol)
   Genes: WP_011362674.1 or WP_011362678.1

17. 3-oxoacyl-[acyl-carrier-protein] reductase (n-C12:0) (3OAR120), EC 2.3.1.86
   3-Oxododecanoyl-[acyl-carrier protein] + H+ + Nicotinamide adenine dinucleotide phosphate - reduced ⇌ (R)-3-Hydroxydodecanoyl-[acyl-carrier protein] + Nicotinamide adenine dinucleotide phosphate  (cytosol)
   Genes: WP_011361396.1 or WP_011361429.1 or WP_011362676.1

18. 3-hydroxyacyl-[acyl-carrier-protein] dehydratase (n-C12:0) (3HAD120), EC 4.2.1.59
   (R)-3-Hydroxydodecanoyl-[acyl-carrier protein] → H2O + Trans-Dodec-2-enoyl-[acyl-carrier protein]  (cytosol)
   Genes: WP_011361215.1

19. Enoyl-[acyl-carrier-protein] reductase (NADH) (n-C12:0) (EAR120x), EC 2.3.1.-
   H+ + Nicotinamide adenine dinucleotide - reduced + Trans-Dodec-2-enoyl-[acyl-carrier protein] → Dodecanoyl-ACP (n-C12:0ACP) + Nicotinamide adenine dinucleotide  (cytosol)
   Genes: WP_011362433.1

20. 3-oxoacyl-[acyl-carrier-protein] synthase (n-C14:0) (3OAS140), EC 2.3.1.86
   Dodecanoyl-ACP (n-C12:0ACP) + H+ + Malonyl-[acyl-carrier protein] → 3-Oxotetradecanoyl-[acyl-carrier protein] + Acyl carrier protein + CO2  (cytosol)
   Genes: WP_011362674.1 or WP_011362678.1

21. 3-oxoacyl-[acyl-carrier-protein] reductase (n-C14:0) (3OAR140), EC 2.3.1.86
   3-Oxotetradecanoyl-[acyl-carrier protein] + H+ + Nicotinamide adenine dinucleotide phosphate - reduced ⇌ (R)-3-Hydroxytetradecanoyl-[acyl-carrier protein] + Nicotinamide adenine dinucleotide phosphate  (cytosol)
   Genes: WP_011361396.1 or WP_011361429.1 or WP_011362676.1

22. 3-hydroxyacyl-[acyl-carrier-protein] dehydratase (n-C14:0) (3HAD140), EC 4.2.1.59
   (R)-3-Hydroxytetradecanoyl-[acyl-carrier protein] → H2O + Trans-Tetradec-2-enoyl-[acyl-carrier protein]  (cytosol)
   Genes: WP_011361215.1

23. Enoyl-[acyl-carrier-protein] reductase (NADH) (n-C14:0) (EAR140x), EC 2.3.1.-
   H+ + Nicotinamide adenine dinucleotide - reduced + Trans-Tetradec-2-enoyl-[acyl-carrier protein] → Myristoyl-ACP (n-C14:0ACP) + Nicotinamide adenine dinucleotide  (cytosol)
   Genes: WP_011362433.1

24. 3-oxoacyl-[acyl-carrier-protein] synthase (n-C16:0) (3OAS160), EC 2.3.1.86
   H+ + Malonyl-[acyl-carrier protein] + Myristoyl-ACP (n-C14:0ACP) → 3-Oxohexadecanoyl-[acyl-carrier protein] + Acyl carrier protein + CO2  (cytosol)
   Genes: WP_011362674.1 or WP_011362678.1

25. 3-oxoacyl-[acyl-carrier-protein] reductase (n-C16:0) (3OAR160), EC 2.3.1.86
   3-Oxohexadecanoyl-[acyl-carrier protein] + H+ + Nicotinamide adenine dinucleotide phosphate - reduced ⇌ R-3-hydroxypalmitoyl-[acyl-carrier protein] + Nicotinamide adenine dinucleotide phosphate  (cytosol)
   Genes: WP_011361396.1 or WP_011361429.1 or WP_011362676.1

26. 3-hydroxyacyl-[acyl-carrier-protein] dehydratase (n-C16:0) (3HAD160), EC 4.2.1.59
   R-3-hydroxypalmitoyl-[acyl-carrier protein] → H2O + Trans-Hexadec-2-enoyl-[acyl-carrier protein]  (cytosol)
   Genes: WP_011361215.1

27. Enoyl-[acyl-carrier-protein] reductase (NADH) (n-C16:0) (EAR160x), EC 1.3.1.9
   H+ + Nicotinamide adenine dinucleotide - reduced + Trans-Hexadec-2-enoyl-[acyl-carrier protein] → Nicotinamide adenine dinucleotide + Palmitoyl-ACP (n-C16:0ACP)  (cytosol)
   Genes: WP_011362433.1

28. 3-oxoacyl-[acyl-carrier-protein] synthase (n-C18:0) (3OAS180), EC 2.3.1.41
   H+ + Malonyl-[acyl-carrier protein] + Palmitoyl-ACP (n-C16:0ACP) → 3-Oxooctadecanoyl-[acyl-carrier protein] + Acyl carrier protein + CO2  (cytosol)
   Genes: WP_011362674.1 or WP_011362678.1

29. 3-oxoacyl-[acyl-carrier-protein] reductase (n-C18:0) (3OAR180), EC 1.1.1.100
   3-Oxooctadecanoyl-[acyl-carrier protein] + H+ + Nicotinamide adenine dinucleotide phosphate - reduced ⇌ (R)-3-Hydroxyoctadecanoyl-[acyl-carrier protein] + Nicotinamide adenine dinucleotide phosphate  (cytosol)
   Genes: WP_011361396.1 or WP_011361429.1 or WP_011362676.1

30. 3-hydroxyacyl-[acyl-carrier-protein] dehydratase (n-C18:0) (3HAD180), EC 4.2.1.61
   (R)-3-Hydroxyoctadecanoyl-[acyl-carrier protein] → H2O + Trans-octadec-2-enoyl-[acyl-carrier protein]  (cytosol)
   Genes: WP_011361215.1

31. Enoyl-[acyl-carrier-protein] reductase (NADH) (n-C18:0) (EAR180x), EC 1.3.1.9
   H+ + Nicotinamide adenine dinucleotide - reduced + Trans-octadec-2-enoyl-[acyl-carrier protein] → Nicotinamide adenine dinucleotide + Octadecanoyl-ACP (n-C18:0ACP)  (cytosol)
   Genes: WP_011362433.1

32. Enoyl-[acyl-carrier-protein] reductase (NADPH) (n-C18:0) (EAR180y), EC 1.3.1.10
   H+ + Nicotinamide adenine dinucleotide phosphate - reduced + Trans-octadec-2-enoyl-[acyl-carrier protein] → Nicotinamide adenine dinucleotide phosphate + Octadecanoyl-ACP (n-C18:0ACP)  (cytosol)
   Genes: WP_011362433.1

33. Acyl-[acyl-carrier-protein] synthetase (n-C14:0) (AACPS1), EC 6.2.1.20
   Acyl carrier protein + ATP + Tetradecanoate (n-C14:0) → AMP + Myristoyl-ACP (n-C14:0ACP) + Diphosphate  (cytosol)
   Genes: WP_011362161.1

34. Acyl-[acyl-carrier-protein] synthetase  (n-C14:1) (AACPS2), EC 6.2.1.20
   Acyl carrier protein + ATP + Tetradecenoate (n-C14:1) → AMP + Diphosphate + Cis-tetradec-7-enoyl-[acyl-carrier protein] (n-C14:1)  (cytosol)
   Genes: WP_011362161.1

35. 3-oxoacyl-[acyl-carrier-protein] synthase (n-C16:1) (3OAS161), EC 2.3.1.41
   H+ + Malonyl-[acyl-carrier protein] + Cis-tetradec-7-enoyl-[acyl-carrier protein] (n-C14:1) → 3-oxo-cis-palm-9-eoyl-[acyl-carrier protein] + Acyl carrier protein + CO2  (cytosol)
   Genes: WP_011362674.1 or WP_011362678.1

36. 3-oxoacyl-[acyl-carrier-protein] reductase (n-C16:1) (3OAR161), EC 1.1.1.100
   3-oxo-cis-palm-9-eoyl-[acyl-carrier protein] + H+ + Nicotinamide adenine dinucleotide phosphate - reduced → (R)-3-hydroxy-cis-palm-9-eoyl-[acyl-carrier protein] + Nicotinamide adenine dinucleotide phosphate  (cytosol)
   Genes: WP_011361396.1 or WP_011361429.1 or WP_011362676.1

37. 3-hydroxyacyl-[acyl-carrier-protein] dehydratase (n-C16:1) (3HAD161), EC 4.2.1.61
   (R)-3-hydroxy-cis-palm-9-eoyl-[acyl-carrier protein] → H2O + Trans-3-cis-9-palmitoleoyl-[acyl-carrier protein]  (cytosol)
   Genes: WP_011361215.1

38. Enoyl-[acyl-carrier-protein] reductase (NADH) (n-C16:1) (EAR161x), EC 1.3.1.9
   H+ + Nicotinamide adenine dinucleotide - reduced + Trans-3-cis-9-palmitoleoyl-[acyl-carrier protein] → Cis-hexadec-9-enoyl-[acyl-carrier protein] (n-C16:1) + Nicotinamide adenine dinucleotide  (cytosol)
   Genes: WP_011362433.1

39. 3-oxoacyl-[acyl-carrier-protein] synthase (n-C18:1) (3OAS181), EC 2.3.1.179
   H+ + Cis-hexadec-9-enoyl-[acyl-carrier protein] (n-C16:1) + Malonyl-[acyl-carrier protein] → 3-oxo-cis-vacc-11-enoyl-[acyl-carrier protein] + Acyl carrier protein + CO2  (cytosol)
   Genes: WP_011362674.1 or WP_011362678.1

40. 3-oxoacyl-[acyl-carrier-protein] reductase (n-C18:1) (3OAR181), EC 1.1.1.100
   3-oxo-cis-vacc-11-enoyl-[acyl-carrier protein] + H+ + Nicotinamide adenine dinucleotide phosphate - reduced → (R)-3-hydroxy-cis-vacc-11-enoyl-[acyl-carrier protein] + Nicotinamide adenine dinucleotide phosphate  (cytosol)
   Genes: WP_011361396.1 or WP_011361429.1 or WP_011362676.1

41. 3-hydroxyacyl-[acyl-carrier-protein] dehydratase (n-C18:1) (3HAD181), EC 4.2.1.61
   (R)-3-hydroxy-cis-vacc-11-enoyl-[acyl-carrier protein] → H2O + Trans-3-cis-11-vacceoyl-[acyl-carrier protein]  (cytosol)
   Genes: WP_011361215.1

42. Enoyl-[acyl-carrier-protein] reductase (NADH) (n-C18:1) (EAR181x), EC 1.3.1.9
   H+ + Nicotinamide adenine dinucleotide - reduced + Trans-3-cis-11-vacceoyl-[acyl-carrier protein] → Nicotinamide adenine dinucleotide + Cis-octadec-11-enoyl-[acyl-carrier protein] (n-C18:1)  (cytosol)
   Genes: WP_011362433.1

43. Enoyl-[acyl-carrier-protein] reductase (NADPH) (n-C18:1) (EAR181y), EC 1.3.1.10
   H+ + Nicotinamide adenine dinucleotide phosphate - reduced + Trans-3-cis-11-vacceoyl-[acyl-carrier protein] → Nicotinamide adenine dinucleotide phosphate + Cis-octadec-11-enoyl-[acyl-carrier protein] (n-C18:1)  (cytosol)
   Genes: WP_011362433.1

44. Acyl-[acyl-carrier-protein] synthetase  (n-C16:0) (AACPS3), EC 6.2.1.20
   Acyl carrier protein + ATP + Hexadecanoate (n-C16:0) → AMP + Palmitoyl-ACP (n-C16:0ACP) + Diphosphate  (cytosol)
   Genes: WP_011362161.1

45. Acyl-[acyl-carrier-protein] synthetase  (n-C16:1) (AACPS4)
   Acyl carrier protein + ATP + Hexadecenoate (n-C16:1) → AMP + Cis-hexadec-9-enoyl-[acyl-carrier protein] (n-C16:1) + Diphosphate  (cytosol)
   Genes: WP_011362161.1

46. Acyl-[acyl-carrier-protein] synthetase  (n-C18:1) (AACPS5)
   Acyl carrier protein + ATP + Octadecenoate (n-C18:1) → AMP + Cis-octadec-11-enoyl-[acyl-carrier protein] (n-C18:1) + Diphosphate  (cytosol)
   Genes: WP_011362161.1

47. Acyl-[acyl-carrier-protein] synthetase  (n-C18:0) (AACPS6), EC 6.2.1.20
   Acyl carrier protein + ATP + Octadecanoate (n-C18:0) → AMP + Octadecanoyl-ACP (n-C18:0ACP) + Diphosphate  (cytosol)
   Genes: WP_011362161.1

48. Acyl-[acyl-carrier-protein] synthetase  (n-C12:0) (AACPS7), EC 6.2.1.
   Acyl carrier protein + ATP + Dodecanoate (n-C12:0) → AMP + Dodecanoyl-ACP (n-C12:0ACP) + Diphosphate  (cytosol)
   Genes: WP_011362161.1

49. Acyl-[acyl-carrier-protein] synthetase  (n-C10:0) (AACPS8), EC 6.2.1.20
   Acyl carrier protein + ATP + Decanoate (n-C10:0) → AMP + Decanoyl-ACP (n-C10:0ACP) + Diphosphate  (cytosol)
   Genes: WP_011362161.1

50. Acyl-[acyl-carrier-protein] synthetase  (n-C8:0) (AACPS9), EC 6.2.1.
   Acyl carrier protein + ATP + Octanoate (n-C8:0) → AMP + Octanoyl-ACP (n-C8:0ACP) + Diphosphate  (cytosol)
   Genes: WP_011362161.1

51. Enoyl-[acyl-carrier-protein] reductase (NADPH) (n-C16:1) (EAR161y), EC 1.3.1.10
   H+ + Nicotinamide adenine dinucleotide phosphate - reduced + Trans-3-cis-9-palmitoleoyl-[acyl-carrier protein] → Cis-hexadec-9-enoyl-[acyl-carrier protein] (n-C16:1) + Nicotinamide adenine dinucleotide phosphate  (cytosol)
   Genes: WP_011362433.1

52. Enoyl-[acyl-carrier-protein] reductase (NADPH) (n-C16:0) (EAR160y), EC 1.3.1.10
   H+ + Nicotinamide adenine dinucleotide phosphate - reduced + Trans-Hexadec-2-enoyl-[acyl-carrier protein] → Nicotinamide adenine dinucleotide phosphate + Palmitoyl-ACP (n-C16:0ACP)  (cytosol)
   Genes: WP_011362433.1

53. Enoyl-[acyl-carrier-protein] reductase (NADPH) (n-C14:0) (EAR140y), EC 2.3.1.86
   H+ + Nicotinamide adenine dinucleotide phosphate - reduced + Trans-Tetradec-2-enoyl-[acyl-carrier protein] → Myristoyl-ACP (n-C14:0ACP) + Nicotinamide adenine dinucleotide phosphate  (cytosol)
   Genes: WP_011362433.1

54. Enoyl-[acyl-carrier-protein] reductase (NADPH) (n-C12:0) (EAR120y), EC 2.3.1.86
   H+ + Nicotinamide adenine dinucleotide phosphate - reduced + Trans-Dodec-2-enoyl-[acyl-carrier protein] → Dodecanoyl-ACP (n-C12:0ACP) + Nicotinamide adenine dinucleotide phosphate  (cytosol)
   Genes: WP_011362433.1

55. Enoyl-[acyl-carrier-protein] reductase (NADPH) (n-C10:0) (EAR100y), EC 2.3.1.86
   H+ + Nicotinamide adenine dinucleotide phosphate - reduced + Trans-Dec-2-enoyl-[acyl-carrier protein] → Decanoyl-ACP (n-C10:0ACP) + Nicotinamide adenine dinucleotide phosphate  (cytosol)
   Genes: WP_011362433.1

56. Trans-2-decenoyl-ACP isomerase (T2DECAI)
   Trans-Dec-2-enoyl-[acyl-carrier protein] ⇌ Cis-dec-3-enoyl-[acyl-carrier protein] (n-C10:1)  (cytosol)
   Genes: WP_011361215.1

57. 3-oxoacyl-[acyl-carrier-protein] synthase (n-C12:1) (3OAS121), EC 2.3.1.41
   Cis-dec-3-enoyl-[acyl-carrier protein] (n-C10:1) + H+ + Malonyl-[acyl-carrier protein] → 3-oxo-cis-dodec-5-enoyl-[acyl-carrier protein] + Acyl carrier protein + CO2  (cytosol)
   Genes: WP_011362674.1 or WP_011362678.1

58. 3-oxoacyl-[acyl-carrier-protein] reductase (n-C12:1) (3OAR121), EC 1.1.1.100
   3-oxo-cis-dodec-5-enoyl-[acyl-carrier protein] + H+ + Nicotinamide adenine dinucleotide phosphate - reduced → (R)-3-hydroxy-cis-dodec-5-enoyl-[acyl-carrier protein] + Nicotinamide adenine dinucleotide phosphate  (cytosol)
   Genes: WP_011361396.1 or WP_011361429.1 or WP_011362676.1

59. 3-hydroxyacyl-[acyl-carrier-protein] dehydratase (n-C12:1) (3HAD121), EC 4.2.1.61
   (R)-3-hydroxy-cis-dodec-5-enoyl-[acyl-carrier protein] → H2O + Trans-3-cis-5-dodecenoyl-[acyl-carrier protein]  (cytosol)
   Genes: WP_011361215.1

60. Enoyl-[acyl-carrier-protein] reductase (NADH) (n-C12:1) (EAR121x), EC 1.3.1.9
   H+ + Nicotinamide adenine dinucleotide - reduced + Trans-3-cis-5-dodecenoyl-[acyl-carrier protein] → Cis-dodec-5-enoyl-[acyl-carrier protein] (n-C12:1) + Nicotinamide adenine dinucleotide  (cytosol)
   Genes: WP_011362433.1

61. 3-oxoacyl-[acyl-carrier-protein] synthase (n-C14:1) (3OAS141), EC 2.3.1.41
   Cis-dodec-5-enoyl-[acyl-carrier protein] (n-C12:1) + H+ + Malonyl-[acyl-carrier protein] → 3-oxo-cis-myristol-7-eoyl-[acyl-carrier protein] + Acyl carrier protein + CO2  (cytosol)
   Genes: WP_011362674.1 or WP_011362678.1

62. 3-oxoacyl-[acyl-carrier-protein] reductase (n-C14:1) (3OAR141), EC 1.1.1.100
   3-oxo-cis-myristol-7-eoyl-[acyl-carrier protein] + H+ + Nicotinamide adenine dinucleotide phosphate - reduced → (R)-3-hydroxy-cis-myristol-7-eoyl-[acyl-carrier protein] + Nicotinamide adenine dinucleotide phosphate  (cytosol)
   Genes: WP_011361396.1 or WP_011361429.1 or WP_011362676.1

63. 3-hydroxyacyl-[acyl-carrier-protein] dehydratase (n-C14:1) (3HAD141), EC 4.2.1.61
   (R)-3-hydroxy-cis-myristol-7-eoyl-[acyl-carrier protein] → H2O + Trans-3-cis-7-myristoleoyl-[acyl-carrier protein]  (cytosol)
   Genes: WP_011361215.1

64. Enoyl-[acyl-carrier-protein] reductase (NADH) (n-C14:1) (EAR141x), EC 1.3.1.9
   H+ + Nicotinamide adenine dinucleotide - reduced + Trans-3-cis-7-myristoleoyl-[acyl-carrier protein] → Nicotinamide adenine dinucleotide + Cis-tetradec-7-enoyl-[acyl-carrier protein] (n-C14:1)  (cytosol)
   Genes: WP_011362433.1

65. Enoyl-[acyl-carrier-protein] reductase (NADPH) (n-C14:1) (EAR141y), EC 1.3.1.10
   H+ + Nicotinamide adenine dinucleotide phosphate - reduced + Trans-3-cis-7-myristoleoyl-[acyl-carrier protein] → Nicotinamide adenine dinucleotide phosphate + Cis-tetradec-7-enoyl-[acyl-carrier protein] (n-C14:1)  (cytosol)
   Genes: WP_011362433.1

66. Enoyl-[acyl-carrier-protein] reductase (NADPH) (n-C12:1) (EAR121y), EC 1.3.1.10
   H+ + Nicotinamide adenine dinucleotide phosphate - reduced + Trans-3-cis-5-dodecenoyl-[acyl-carrier protein] → Cis-dodec-5-enoyl-[acyl-carrier protein] (n-C12:1) + Nicotinamide adenine dinucleotide phosphate  (cytosol)
   Genes: WP_011362433.1

67. Enoyl-[acyl-carrier-protein] reductase (NADPH) (n-C8:0) (EAR80y), EC 2.3.1.86
   H+ + Nicotinamide adenine dinucleotide phosphate - reduced + Trans-Oct-2-enoyl-[acyl-carrier protein] → Nicotinamide adenine dinucleotide phosphate + Octanoyl-ACP (n-C8:0ACP)  (cytosol)
   Genes: WP_011362433.1

68. Enoyl-[acyl-carrier-protein] reductase (NADPH) (n-C6:0) (EAR60y), EC 2.3.1.86
   H+ + Nicotinamide adenine dinucleotide phosphate - reduced + Trans-Hex-2-enoyl-[acyl-carrier protein] → Hexanoyl-ACP (n-C6:0ACP) + Nicotinamide adenine dinucleotide phosphate  (cytosol)
   Genes: WP_011362433.1

69. Enoyl-[acyl-carrier-protein] reductase (NADPH) (n-C4:0) (EAR40y), EC 2.3.1.86
   But-2-enoyl-[acyl-carrier protein] + H+ + Nicotinamide adenine dinucleotide phosphate - reduced → Butyryl-ACP (n-C4:0ACP) + Nicotinamide adenine dinucleotide phosphate  (cytosol)
   Genes: WP_011362433.1

70. D-alanine-D-alanine ligase (reversible) (ALAALAr), EC 6.3.2.4
   2 D-Alanine + ATP ⇌ ADP + D-Alanyl-D-alanine + H+ + Phosphate  (cytosol)
   Genes: WP_011361938.1

71. UDP-N-acetylmuramoyl-L-alanyl-D-glutamyl-meso-2,6-diaminopimeloyl-D-alanyl-D-alanine synthetase (UGMDDS), EC 6.3.2.10
   D-Alanyl-D-alanine + ATP + UDP-N-acetylmuramoyl-L-alanyl-D-gamma-glutamyl-meso-2,6-diaminopimelate → ADP + H+ + Phosphate + UDP-N-acetylmuramoyl-L-alanyl-D-glutamyl-meso-2,6-diaminopimeloyl-D-alanyl-D-alanine  (cytosol)
   Genes: WP_011361105.1

72. Phospho-N-acetylmuramoyl-pentapeptide-transferase (meso-2,6-diaminopimelate) (PAPPT3), EC 2.7.8.13
   Undecaprenyl phosphate + UDP-N-acetylmuramoyl-L-alanyl-D-glutamyl-meso-2,6-diaminopimeloyl-D-alanyl-D-alanine → Undecaprenyl-diphospho-N-acetylmuramoyl-L-alanyl-D-glutamyl-meso-2,6-diaminopimeloyl-D-alanyl-D-alanine + UMP  (cytosol)
   Genes: WP_011361106.1

73. UDP-N-acetylglucosamine-N-acetylmuramyl-(pentapeptide)pyrophosphoryl-undecaprenol N-acetylglucosamine transferase (UAGPT3), EC 2.4.1.227
   UDP-N-acetyl-D-glucosamine + Undecaprenyl-diphospho-N-acetylmuramoyl-L-alanyl-D-glutamyl-meso-2,6-diaminopimeloyl-D-alanyl-D-alanine → H+ + Undecaprenyl-diphospho-N-acetylmuramoyl-(N-acetylglucosamine)-L-ala-D-glu-meso-2,6-diaminopimeloyl-D-ala-D-ala + UDP  (cytosol)
   Genes: WP_011361109.1

74. Fatty-acid-CoA ligase (decanoate transport via vectoral Co-A coupling) (FACOAL100t2pp)
   ATP [cytosol] + Coenzyme A [cytosol] + Decanoate (n-C10:0) [periplasm] + H+ [periplasm] → AMP [cytosol] + Decanoyl-CoA (n-C10:0CoA) [cytosol] + H+ [cytosol] + Diphosphate [cytosol]
   Genes: WP_011362161.1

75. Fatty-acid-CoA thioesterase (decanoate) (FACOAE100), EC 3.1.2.2
   Decanoyl-CoA (n-C10:0CoA) + H2O → Coenzyme A + Decanoate (n-C10:0) + H+  (cytosol)

76. Fatty-acid-CoA ligase (dodecanoate transport via vectoral Co-A coupling) (FACOAL120t2pp)
   ATP [cytosol] + Coenzyme A [cytosol] + Dodecanoate (n-C12:0) [periplasm] + H+ [periplasm] → AMP [cytosol] + Dodecanoyl-CoA (n-C12:0CoA) [cytosol] + H+ [cytosol] + Diphosphate [cytosol]
   Genes: WP_011362161.1

77. Fatty-acid-CoA thioesterase (dodecanoate) (FACOAE120), EC 3.1.2.2
   Dodecanoyl-CoA (n-C12:0CoA) + H2O → Coenzyme A + Dodecanoate (n-C12:0) + H+  (cytosol)

78. Fatty-acid-CoA ligase (tetradecanoate transport via vectoral Co-A coupling) (FACOAL140t2pp)
   ATP [cytosol] + Coenzyme A [cytosol] + H+ [periplasm] + Tetradecanoate (n-C14:0) [periplasm] → AMP [cytosol] + H+ [cytosol] + Diphosphate [cytosol] + Tetradecanoyl-CoA (n-C14:0CoA) [cytosol]
   Genes: WP_011362161.1

79. Fatty-acid-CoA thioesterase (tetradecanoate) (FACOAE140), EC 3.1.2.2
   H2O + Tetradecanoyl-CoA (n-C14:0CoA) → Coenzyme A + H+ + Tetradecanoate (n-C14:0)  (cytosol)

80. Fatty-acid-CoA ligase (tetradecenoate transport via vectoral Co-A coupling) (FACOAL141t2pp)
   ATP [cytosol] + Coenzyme A [cytosol] + H+ [periplasm] + Tetradecenoate (n-C14:1) [periplasm] → AMP [cytosol] + H+ [cytosol] + Diphosphate [cytosol] + Tetradecenoyl-CoA (n-C14:1CoA) [cytosol]
   Genes: WP_011362161.1

81. Fatty-acid-CoA thioesterase (tetradecenoate) (FACOAE141)
   H2O + Tetradecenoyl-CoA (n-C14:1CoA) → Coenzyme A + H+ + Tetradecenoate (n-C14:1)  (cytosol)

82. Fatty-acid-CoA ligase (hexadecanoate transport via vectoral Co-A coupling) (FACOAL160t2pp)
   ATP [cytosol] + Coenzyme A [cytosol] + H+ [periplasm] + Hexadecanoate (n-C16:0) [periplasm] → AMP [cytosol] + H+ [cytosol] + Palmitoyl-CoA (n-C16:0CoA) [cytosol] + Diphosphate [cytosol]
   Genes: WP_011362161.1

83. Fatty-acid-CoA thioesterase (hexadecanoate) (FACOAE160), EC 3.1.2.22
   H2O + Palmitoyl-CoA (n-C16:0CoA) → Coenzyme A + H+ + Hexadecanoate (n-C16:0)  (cytosol)

84. Fatty-acid-CoA ligase (hexadecenoate transport via vectoral Co-A coupling) (FACOAL161t2pp)
   ATP [cytosol] + Coenzyme A [cytosol] + H+ [periplasm] + Hexadecenoate (n-C16:1) [periplasm] → AMP [cytosol] + H+ [cytosol] + Hexadecenoyl-CoA (n-C16:1CoA) [cytosol] + Diphosphate [cytosol]
   Genes: WP_011362161.1

85. Fatty-acid-CoA thioesterase (hexadecenoate) (FACOAE161)
   H2O + Hexadecenoyl-CoA (n-C16:1CoA) → Coenzyme A + H+ + Hexadecenoate (n-C16:1)  (cytosol)

86. Fatty-acid-CoA ligase (octadecanoate transport via vectoral Co-A coupling) (FACOAL180t2pp)
   ATP [cytosol] + Coenzyme A [cytosol] + H+ [periplasm] + Octadecanoate (n-C18:0) [periplasm] → AMP [cytosol] + H+ [cytosol] + Diphosphate [cytosol] + Stearoyl-CoA (n-C18:0CoA) [cytosol]
   Genes: WP_011362161.1

87. Fatty-acid-CoA thioesterase (octadecanoate) (FACOAE180), EC 3.1.2.2
   H2O + Stearoyl-CoA (n-C18:0CoA) → Coenzyme A + H+ + Octadecanoate (n-C18:0)  (cytosol)

88. Fatty-acid-CoA ligase (octadecenoate transport via vectoral Co-A coupling) (FACOAL181t2pp)
   ATP [cytosol] + Coenzyme A [cytosol] + H+ [periplasm] + Octadecenoate (n-C18:1) [periplasm] → AMP [cytosol] + H+ [cytosol] + Octadecenoyl-CoA (n-C18:1CoA) [cytosol] + Diphosphate [cytosol]
   Genes: WP_011362161.1

89. Fatty-acid-CoA thioesterase (octadecenoate) (FACOAE181)
   H2O + Octadecenoyl-CoA (n-C18:1CoA) → Coenzyme A + H+ + Octadecenoate (n-C18:1)  (cytosol)

90. Fatty-acid-CoA ligase (hexanoate transport via vectoral Co-A coupling) (FACOAL60t2pp)
   ATP [cytosol] + Coenzyme A [cytosol] + H+ [periplasm] + Hexanoate (n-C6:0) [periplasm] → AMP [cytosol] + H+ [cytosol] + Hexanoyl-CoA (n-C6:0CoA) [cytosol] + Diphosphate [cytosol]
   Genes: WP_011362161.1

91. Fatty-acid-CoA thioesterase (hexanoate) (FACOAE60)
   H2O + Hexanoyl-CoA (n-C6:0CoA) → Coenzyme A + H+ + Hexanoate (n-C6:0)  (cytosol)

92. Fatty-acid-CoA ligase (octanoate transport via vectoral Co-A coupling) (FACOAL80t2pp)
   ATP [cytosol] + Coenzyme A [cytosol] + H+ [periplasm] + Octanoate (n-C8:0) [periplasm] → AMP [cytosol] + H+ [cytosol] + Octanoyl-CoA (n-C8:0CoA) [cytosol] + Diphosphate [cytosol]
   Genes: WP_011362161.1

93. Fatty-acid-CoA thioesterase (octanoate) (FACOAE80)
   H2O + Octanoyl-CoA (n-C8:0CoA) → Coenzyme A + H+ + Octanoate (n-C8:0)  (cytosol)

94. Glucosamine-1-phosphate N-acetyltransferase (G1PACT), EC 2.3.1.157
   Acetyl-CoA + D-Glucosamine 1-phosphate → N-Acetyl-D-glucosamine 1-phosphate + Coenzyme A + H+  (cytosol)
   Genes: WP_011362471.1 or WP_041466550.1

95. UDP-N-acetylglucosamine diphosphorylase (UAGDP), EC 2.7.7.23
   N-Acetyl-D-glucosamine 1-phosphate + H+ + UTP → Diphosphate + UDP-N-acetyl-D-glucosamine  (cytosol)
   Genes: WP_011362471.1 or WP_041466550.1

96. UDP-N-acetylglucosamine 1-carboxyvinyltransferase (UAGCVT), EC 2.5.1.7
   Phosphoenolpyruvate + UDP-N-acetyl-D-glucosamine → Phosphate + UDP-N-acetyl-3-O-(1-carboxyvinyl)-D-glucosamine  (cytosol)
   Genes: WP_011362307.1

97. UDP-N-acetylenolpyruvoylglucosamine reductase (UAPGR), EC 1.3.1.98
   H+ + Nicotinamide adenine dinucleotide phosphate - reduced + UDP-N-acetyl-3-O-(1-carboxyvinyl)-D-glucosamine → Nicotinamide adenine dinucleotide phosphate + UDP-N-acetylmuramate  (cytosol)
   Genes: WP_011362451.1

98. UDP-N-acetylmuramoyl-L-alanine synthetase (UAMAS), EC 6.3.2.8
   L-Alanine + ATP + UDP-N-acetylmuramate → ADP + H+ + Phosphate + UDP-N-acetylmuramoyl-L-alanine  (cytosol)
   Genes: WP_011361110.1

99. UDP-N-acetylmuramoyl-L-alanyl-D-glutamate synthetase (UAMAGS), EC 6.3.2.9
   ATP + D-Glutamate + UDP-N-acetylmuramoyl-L-alanine → ADP + H+ + Phosphate + UDP-N-acetylmuramoyl-L-alanyl-D-glutamate  (cytosol)
   Genes: WP_011361107.1

100. UDP-N-acetylmuramoyl-L-alanyl-D-glutamyl-meso-2,6-diaminopimelate synthetase (UAAGDS), EC 6.3.2.13
   Meso-2,6-Diaminoheptanedioate + ATP + UDP-N-acetylmuramoyl-L-alanyl-D-glutamate → ADP + H+ + Phosphate + UDP-N-acetylmuramoyl-L-alanyl-D-gamma-glutamyl-meso-2,6-diaminopimelate  (cytosol)
   Genes: WP_011361104.1

101. Alpha-D-glucose cytidylyltransferase (G1PCTYT), EC 2.7.7.33
   CTP + D-Glucose 1-phosphate + H+ ⇌ Diphosphate + CDP-glucose  (cytosol)

102. CDP glucose 4 6 dehydratase (CDPGLC46DH), EC 4.2.1.45
   CDP-glucose → H2O + CDP-4-dehydro-6-deoxy-D-glucose  (cytosol)

103. CDP 4 dehydro 6 deoxyglucose reductase (CDP4D6DGLCRx)
   H+ + Nicotinamide adenine dinucleotide - reduced + CDP-4-dehydro-6-deoxy-D-glucose → H2O + Nicotinamide adenine dinucleotide + CDP-4-dehydro-3-6-dideoxy-D-glucose  (cytosol)

104. CDP abequose synthase (CDPABEQS)
   H+ + Nicotinamide adenine dinucleotide - reduced + CDP-4-dehydro-3-6-dideoxy-D-glucose → Nicotinamide adenine dinucleotide + CDP-abequose  (cytosol)

105. Glucose-1-phosphate thymidylyltransferase (G1PTT), EC 2.7.7.24
   DTTP + D-Glucose 1-phosphate + H+ → DTDPglucose + Diphosphate  (cytosol)
   Genes: WP_011361558.1

106. DTDPglucose 4,6-dehydratase (TDPGDH), EC 4.2.1.46
   DTDPglucose → DTDP-4-dehydro-6-deoxy-D-glucose + H2O  (cytosol)
   Genes: WP_011361562.1 or WP_011361828.1

107. DTDP-4-dehydrorhamnose 3,5-epimerase (TDPDRE), EC 5.1.3.13
   DTDP-4-dehydro-6-deoxy-D-glucose → DTDP-4-dehydro-6-deoxy-L-mannose  (cytosol)
   Genes: WP_011361560.1

108. DTDP-4-dehydrorhamnose reductase (TDPDRR), EC 1.1.1.133
   DTDP-4-dehydro-6-deoxy-L-mannose + H+ + Nicotinamide adenine dinucleotide phosphate - reduced → DTDP-L-rhamnose + Nicotinamide adenine dinucleotide phosphate  (cytosol)
   Genes: WP_011361561.1

109. UTP-glucose-1-phosphate uridylyltransferase (irreversible) (GALUi), EC 2.7.7.9
   D-Glucose 1-phosphate + H+ + UTP → Diphosphate + UDPglucose  (cytosol)
   Genes: WP_041466550.1

110. UDPglucose 6-dehydrogenase (UDPGD), EC 1.1.1.22
   H2O + 2 Nicotinamide adenine dinucleotide + UDPglucose → 3 H+ + 2 Nicotinamide adenine dinucleotide - reduced + UDP-D-glucuronate  (cytosol)
   Genes: WP_011361856.1

111. Glutamine-fructose-6-phosphate transaminase (GF6PTA), EC 2.6.1.16
   D-Fructose 6-phosphate + L-Glutamine → D-Glucosamine 6-phosphate + L-Glutamate  (cytosol)
   Genes: WP_041466376.1

112. Phosphoglucosamine mutase (PGAMT), EC 5.4.2.10
   D-Glucosamine 1-phosphate ⇌ D-Glucosamine 6-phosphate  (cytosol)

113. Glutamate racemase (GLUR), EC 5.1.1.3
   D-Glutamate ⇌ L-Glutamate  (cytosol)
   Genes: WP_011361619.1

114. Murein D,D-carboxypeptidase (murein5px4p) (periplasm) (MDDCP1ex), EC 3.4.16.4
   H2O + Two disacharide linked murein units, pentapeptide crosslinked tetrapeptide (A2pm->D-ala) (middle of chain) → D-Alanine + Two disacharide linked murein units, tetrapeptide corsslinked tetrapeptide (A2pm->D-ala) (middle of chain)  (extracellular space)
   Genes: WP_083754201.1

115. Murein D,D-carboxypeptidase (murein5px4px4p) (periplasm) (MDDCP2ex), EC 3.4.16.4
   H2O + Three disacharide linked murein units (pentapeptide crosslinked tetrapeptide (A2pm->D-ala) tetrapeptide corsslinked tetrapeptide (A2pm->D-ala)) (middle of chain) → D-Alanine + Three disacharide linked murein units (tetrapeptide crosslinked tetrapeptide (A2pm->D-ala) & tetrapeptide corsslinked tetrapeptide (A2pm->D-ala)) (middle of chain)  (extracellular space)
   Genes: WP_083754201.1

116. Murein D,D-carboxypeptidase (murein5p5p) (periplasm) (MDDCP3ex), EC 3.4.16.4
   H2O + Two linked disacharide pentapeptide murein units (uncrosslinked, middle of chain) → D-Alanine + Two linked disacharide pentapeptide and tetrapeptide murein units (uncrosslinked, middle of chain)  (extracellular space)
   Genes: WP_083754201.1

117. Murein D,D-carboxypeptidase (murein5p4p) (periplasm) (MDDCP4ex), EC 3.4.16.4
   H2O + Two linked disacharide pentapeptide and tetrapeptide murein units (uncrosslinked, middle of chain) → D-Alanine + Two linked disacharide tetrapeptide murein units (uncrosslinked, middle of chain)  (extracellular space)
   Genes: WP_083754201.1

118. Murein D,D-carboxypeptidase (murein5p3p) (periplasm) (MDDCP5ex), EC 3.4.16.4
   H2O + Two linked disacharide pentapeptide and tripeptide murein units (uncrosslinked, middle of chain) → D-Alanine + Two linked disacharide tetrapeptide and tripeptide murein units (uncrosslinked, middle of chain)  (extracellular space)
   Genes: WP_083754201.1

119. Myo-inositol 1-phosphatase (MI1PP), EC 3.1.3.25
   H2O + 1D-myo-Inositol 1-phosphate → Myo-Inositol + Phosphate  (cytosol)
   Genes: WP_011361214.1

120. O-antigen Acetyl-Transferase (OACT)
   Acetyl-CoA + Undecaprenyl diphosphate galactose-rhamnose-mannose-abequose → Coenzyme A + Undecaprenyl diphosphate galactose-rhamnose-mannose-abequose-acetyl  (cytosol)

121. Undecaprenyl-diphosphatase (UDCPDP)
   H2O + Undecaprenyl diphosphate → H+ + Phosphate + Undecaprenyl phosphate  (cytosol)
   Genes: WP_011361528.1

122. Undecaprenyl phosphate 4-amino-4-deoxy L-arabinose synthase (UPLA4NT)
   Undecaprenyl phosphate + Uridine 5''-diphospho-{beta}-4-deoxy-4-amino-L-arabinose → Undecaprenyl phosphate-4-amino-4-deoxy-L-arabinose + UDP  (cytosol)
   Genes: WP_011361552.1 or WP_011361650.1

123. GDP-mannose phyrophosphatase (GDPMNP), EC 3.6.1.21
   GDP-D-mannose + H2O → GMP + 2 H+ + D-Mannose 1-phosphate  (cytosol)

124. Mannose-1-phosphate guanylyltransferase (GDP) (MAN1PT2), EC 2.7.7.22
   GDP + H+ + D-Mannose 1-phosphate → GDP-D-mannose + Phosphate  (cytosol)
   Genes: WP_011361246.1 or WP_011361564.1 or WP_011362834.1